# Protein translocation > chloroplast > thylakoid membrane Tat translocation system

Organism: Lactuca sativa
Source: MapMan bin assignment (PLAZA 5.0)

Protein translocation > chloroplast > thylakoid membrane Tat translocation system > component cpTatC (2):
Lsat_1_v5_gn_3_54000, Lsat_1_v5_gn_4_15760

Protein translocation > chloroplast > thylakoid membrane Tat translocation system > component Tha4 (2):
Lsat_1_v5_gn_5_40280 Lsat_1_v5_gn_8_115981

Protein translocation > chloroplast > thylakoid membrane Tat translocation system > component HCF106 (2):
Lsat_1_v5_gn_9_57581, Lsat_1_v5_gn_8_6901

Identifier: 23.1.6
Parent bin: Protein translocation > chloroplast
Child terms with annotated genes: Protein translocation > chloroplast > thylakoid membrane Tat translocation system > component cpTatC (2); Protein translocation > chloroplast > thylakoid membrane Tat translocation system > component Tha4 (2); Protein translocation > chloroplast > thylakoid membrane Tat translocation system > component HCF106 (2)
